Glutamate metabolism in Microbacterium paraoxydans 77MFTsu3 2
Subsystem of AGORA2 Microbacterium paraoxydans 77MFTsu3 2, a genome-scale metabolic model of Microbacterium paraoxydans 77MFTsu3 2, version 2.01. It holds 8 reactions and 11 genes.
Reactions are grouped by the subsystem they have in other AGORA2 strains.

reaction | equation | compartment | EC | gene rule | PMID
glutamate racemase | D-Glutamate <=> L-glutamate | cytoplasm | 5.1.1.3 | 1151126.3.2793.peg | -
4-aminobutyrate transaminase | 4-Aminobutanoate + 2-Oxoglutarate <=> L-glutamate + Succinic semialdehyde | cytoplasm | 2.6.1.19 | g.29982.CDS.1260 | -
Glutamine Synthetase | ATP + L-glutamate + Ammonium => ADP + L-glutamine + H+ + phosphate | cytoplasm | 6.3.1.2 | 1151126.3.1190_18.peg or 1151126.3.1196_18.peg | -
L-Glutamate:NADP+ oxidoreductase (transaminating) | 2 L-glutamate + NADP+ <=> 2-Oxoglutarate + L-glutamine + H+ + NADPH | cytoplasm | 1.4.1.13 | g.29982.CDS.1920 and g.29982.CDS.1777 | -
glutamate synthase (NADH2) | 2-Oxoglutarate + L-glutamine + H+ + NADH => 2 L-glutamate + NAD+ | cytoplasm | 1.4.1.13 | 1151126.3.1303_1.peg or 1151126.3.1304_2.peg | -
glutamate synthase (NADPH) | 2-Oxoglutarate + L-glutamine + H+ + NADPH => 2 L-glutamate + NADP+ | cytoplasm | 1.4.1.13 | 1151126.3.peg.1303 or 1151126.3.peg.1304 | -
1-pyrroline-5-carboxylate dehydrogenase | 1-Pyrroline-5-carboxylate + 2 H2O + NAD+ => L-glutamate + H+ + NADH | cytoplasm | 1.5.1.12 | g.29982.CDS.1842 | -
1-pyrroline-5-carboxylate dehydrogenase | L-Glutamate 5-semialdehyde + H2O + NAD+ => L-glutamate + 2 H+ + NADH | cytoplasm | 1.5.1.12 | g.29982.CDS.1842 | -

Genes: g.29982.CDS.1260, 1151126.3.1190_18.peg, 1151126.3.1196_18.peg, g.29982.CDS.1920, g.29982.CDS.1777, 1151126.3.2793.peg, 1151126.3.1303_1.peg, 1151126.3.1304_2.peg, 1151126.3.peg.1303, 1151126.3.peg.1304, g.29982.CDS.1842